Organism: Punica granatum
Source: MapMan bin assignment (PLAZA 5.0)

Genes assigned to this bin (1):
- PGR031G0447

MapMan bin: Cell cycle organisation > cytokinesis > cell-plate formation > SNARE cell-plate vesicle fusion complex > Qb-SNARE component NPSN11
Identifier: 13.4.2.3.2
Parent bin: Cell cycle organisation > cytokinesis > cell-plate formation > SNARE cell-plate vesicle fusion complex
